MapMan bin: Protein translocation > nucleus > nucleocytoplasmic transport > nuclear pore complex (NPC) > outer ring > scaffold nucleoporin (NUP160)
Species: Erigeron canadensis
Database: MapMan bin assignment (PLAZA 5.0)
Identifier: 23.5.1.1.1.1
Parent bin: Protein translocation > nucleus > nucleocytoplasmic transport > nuclear pore complex (NPC) > outer ring

Genes assigned to this bin (5):
- ECA238G2349
- ECA233G2822
- ECA233G1970
- ECA233G1393
- ECA233G1839
